Guanine degradation in Mycobacterium sherrisii

Class: Purine metabolism. Proteins placed by automatic annotation (unreviewed entries).

Other members. Genes: BHQ21_16800 (A0A1E3SSV1)
